Malonyl-CoA biosynthesis in Metarhizium robertsii ARSEF 23

Class: Lipid metabolism. Proteins placed by automatic annotation (unreviewed entries).

Sub-pathway: malonyl-CoA from acetyl-CoA
Step 1 of 1: biotin carboxylase (EC 6.3.4.14); acetyl-CoA carboxylase (EC 6.4.1.2). Genes: MAA_06088 (E9F1D9)
  N(6)-biotinyl-L-lysyl-[protein] + hydrogencarbonate + ATP = N(6)-carboxybiotinyl-L-lysyl-[protein] + ADP + phosphate + H(+) [RHEA:13501]
  hydrogencarbonate + acetyl-CoA + ATP = malonyl-CoA + ADP + phosphate + H(+) [RHEA:11308]
